Organism: Thermoflexus hugenholtzii JAD2. Proteins placed by automatic annotation (unreviewed entries).

Sub-pathway: GMP from XMP (L-Gln route)
Step 1 of 1: GMP synthase (glutamine-hydrolyzing) (EC 6.3.5.2). Genes: guaA (SAMN02746019_00025320, A0A212QM77)
  XMP + L-glutamine + ATP + H2O = GMP + L-glutamate + AMP + diphosphate + 2 H(+) [RHEA:11680]

Pathway: GMP biosynthesis (purine metabolism) in Thermoflexus hugenholtzii JAD2.
